Organism: Methylovorus glucosotrophus SIP3-4. Proteins placed by automatic annotation (unreviewed entries).

Member: glucose-1-phosphate adenylyltransferase (EC 2.7.7.27). Genes: glgC (Msip34_1271, C6XD92)
  alpha-D-glucose 1-phosphate + ATP + H(+) = ADP-alpha-D-glucose + diphosphate [RHEA:12120]
Member: starch synthase (EC 2.4.1.21). Genes: glgA (Msip34_1437, C6XDQ7)
  [(1->4)-alpha-D-glucosyl](n) + ADP-alpha-D-glucose = [(1->4)-alpha-D-glucosyl](n+1) + ADP + H(+) [RHEA:18189]
Other members. Genes: glgB (Msip34_1270, C6XD91)

Pathway: glycogen biosynthesis (glycan biosynthesis) in Methylovorus glucosotrophus SIP3-4.
